AGORA2 Beduini massiliensis DSM 100188: CoA synthesis
Organism: Beduini massiliensis DSM 100188
8 reactions and 5 genes.

reaction | equation | compartment | EC | gene rule | PMID
acyl-carrier protein synthase | apoprotein + CoA -> acyl carrier protein + H+ + adenosine 3,5-bismonophosphate(4-) | cytosol | 2.7.8.7 | BN1225_RS06960 | -
Pantothenate Kinase | ATP + (R)-Pantothenate -> D-4-Phosphopantothenate + ADP + H+ | cytosol | 2.7.1.33 | BN1225_RS05500 | -
Phosphopantothenate-Cysteine Ligase | D-4-Phosphopantothenate + ATP + L-cysteine -> N-((R)-4-Phosphopantothenoyl)-L-cysteine + AMP + H+ + Diphosphate | cytosol | 6.3.2.-, 6.3.2.5 | BN1225_RS05495 | -
Phosphopantothenoylcysteine Decarboxylase | N-((R)-4-Phosphopantothenoyl)-L-cysteine + H+ -> CO2 + Pantetheine 4-phosphate | cytosol | 4.1.1.36 | BN1225_RS05495 | -
Phosphopantetheine Adenylyltransferase (Ec 2.7.7.3) | ATP + H+ + Pantetheine 4-phosphate -> Dephospho-CoA + Diphosphate | cytosol | - | BN1225_RS04545 | -
Dephospho Coenzyme A Kinase | ATP + Dephospho-CoA -> ADP + CoA + H+ | cytosol | 2.7.1.24 | BN1225_RS03515 | -
ATP:Pantothenate 4-Phosphotransferase | ATP + pantetheine <-> ADP + H+ + Pantetheine 4-phosphate | cytosol | 2.7.1.33 | BN1225_RS05500 | -
(R)-4-Phosphopantothenate:L-Cysteine Ligase Ec:6.3.2.5 | D-4-Phosphopantothenate + CTP + L-cysteine -> N-((R)-4-Phosphopantothenoyl)-L-cysteine + CMP + H+ + Diphosphate | cytosol | 6.3.2.5 | BN1225_RS05495 | -